A KEGG organism pathway
Organism: Salicibibacter halophilus (Prokaryotes > Bacteria > Bacilli > Salicibibacter)
Derived from the reference map by orthology, which does not show that the pathway is active here.

Reaction sequence 1 (genes listed for only part of it)
(1) GTP => 2,5-Diamino-6-(5-phospho-D-ribosylamino)pyrimidin-4(3H)-one. GTP + 4 H2O <=> Formate + 2,5-Diamino-6-(5-phospho-D-ribosylamino)pyrimidin-4(3H)-one + 2 Orthophosphate (R00425, EC 3.5.4.25). Catalysed by 3,4-dihydroxy 2-butanone 4-phosphate synthase / GTP cyclohydrolase II: EPH95_11975.
(2) 2,5-Diamino-6-(5-phospho-D-ribosylamino)pyrimidin-4(3H)-one => 5-Amino-6-(5'-phosphoribosylamino)uracil. 2,5-Diamino-6-(5-phospho-D-ribosylamino)pyrimidin-4(3H)-one + H2O <=> 5-Amino-6-(5'-phosphoribosylamino)uracil + Ammonia (R03459, EC 3.5.4.26). Catalysed by diaminohydroxyphosphoribosylaminopyrimidine deaminase / 5-amino-6-(5-phosphoribosylamino)uracil reductase: ribD (EPH95_11965).
(3) 5-Amino-6-(5'-phosphoribosylamino)uracil => 5-Amino-6-(5'-phospho-D-ribitylamino)uracil. 5-Amino-6-(5'-phospho-D-ribitylamino)uracil + NADP+ <=> 5-Amino-6-(5'-phosphoribosylamino)uracil + NADPH + H+ (R03458, EC 1.1.1.193). Catalysed by diaminohydroxyphosphoribosylaminopyrimidine deaminase / 5-amino-6-(5-phosphoribosylamino)uracil reductase: ribD.
(4) 5-Amino-6-(5'-phospho-D-ribitylamino)uracil => 5-Amino-6-(1-D-ribitylamino)uracil. Reaction R07280. No gene is listed for this step.
(5) New starting compound: D-Ribulose 5-phosphate => L-3,4-Dihydroxybutan-2-one 4-phosphate. D-Ribulose 5-phosphate <=> L-3,4-Dihydroxybutan-2-one 4-phosphate + Formate (R07281, EC 4.1.99.12). Catalysed by 3,4-dihydroxy 2-butanone 4-phosphate synthase / GTP cyclohydrolase II: EPH95_11975.
(6) 5-Amino-6-(1-D-ribitylamino)uracil + L-3,4-Dihydroxybutan-2-one 4-phosphate => 6,7-Dimethyl-8-(D-ribityl)lumazine. 5-Amino-6-(1-D-ribitylamino)uracil + L-3,4-Dihydroxybutan-2-one 4-phosphate <=> 6,7-Dimethyl-8-(D-ribityl)lumazine + 2 H2O + Orthophosphate (R04457, EC 2.5.1.78). Catalysed by 6,7-dimethyl-8-ribityllumazine synthase: EPH95_11980.
(7) 6,7-Dimethyl-8-(D-ribityl)lumazine => Riboflavin. 2 6,7-Dimethyl-8-(D-ribityl)lumazine <=> Riboflavin + 5-Amino-6-(1-D-ribitylamino)uracil (R00066, EC 2.5.1.9). Catalysed by riboflavin synthase: EPH95_11970.
(8) Riboflavin => FMN. ATP + Riboflavin <=> ADP + FMN (R00549, EC 2.7.1.26). Catalysed by riboflavin kinase / FMN adenylyltransferase: ribF (EPH95_02970).
(9) FMN => FAD. ATP + FMN <=> Diphosphate + FAD (R00161, EC 2.7.7.2). Catalysed by riboflavin kinase / FMN adenylyltransferase: ribF.

Further reactions
  Dimethylallyl phosphate + Reduced FMN => Prenylated FMNH2. Dimethylallyl phosphate + Reduced FMN <=> Prenylated FMNH2 + Orthophosphate (R11225, EC 2.5.1.129). Catalysed by flavin prenyltransferase: EPH95_01175.
  FMN => Reduced FMN. Reduced FMN + NADP+ <=> FMN + NADPH + H+ (R05706, EC 1.5.1.38). Catalysed by FMN reductase: EPH95_11215; FMN reductase (NADPH): EPH95_07085.
  Dimethylallyl diphosphate => Dimethylallyl phosphate. Dimethylallyl diphosphate + H2O <=> Dimethylallyl phosphate + Orthophosphate (R12896, EC 3.6.1.-). Catalysed by ADP-ribose diphosphatase: EPH95_00830.
  Prenol => Dimethylallyl phosphate. Prenol + ATP <=> Dimethylallyl phosphate + ADP (R12897, EC 2.7.1.-). Catalysed by hydroxyethylthiazole kinase: EPH95_17260.

Name of this pathway: Riboflavin metabolism - Salicibibacter halophilus
KEGG pathway sale00740
Class: Metabolism > Metabolism of cofactors and vitamins
